Reactions with no subsystem in Anaerosphaera aminiphila DSM 21120
Subsystem of EMBL GEMs Anaerosphaera aminiphila DSM 21120, a genome-scale metabolic model of Anaerosphaera aminiphila DSM 21120. It holds 17 reactions and 10 genes.

- Acetaldehyde + H+ + NADPH => Ethanol + NADP+ in the cytosol. Alcohol dehydrogenase (ethanol, NADP) (EC 1.1.1.71), encoded by WP_073183330.1.
- (S)-3-Hydroxydodecanoyl-CoA <=> H2O + Trans Dodec 2 enoyl CoA in the cytosol. 3 hydroxyacyl CoA dehydratase  3 hydroxydodecanoyl CoA, no gene assigned.
- Glutaredoxin (oxidized) + 2 Reduced glutathione => Glutaredoxin (reduced) + Oxidized glutathione in the cytosol. Glutaredoxin reductase (EC 1.8.4.2), encoded by WP_073185020.1.
- 2 Reduced glutathione + S-Sulfo-L-cysteine <=> L-Cysteine + Oxidized glutathione + H+ + Sulfite in the cytosol. SCYSSL, no gene assigned.
- L-Cysteine + H+ + NADPH => L-Alanine + Hydrogen sulfide + NADP+ in the cytosol. Cysteine lyase (nadph), encoded by WP_073183490.1.
- 0.000215957 10-Formyltetrahydrofolate + 0.497466 L-Alanine + 0.000215957 S-Adenosyl-L-methionine + 0.286451 L-Arginine + 0.233442 L-Asparagine + 0.233442 L-Aspartate + 52.4155 ATP + 0.00504062 Calcium + 0.00504062 Chloride + 0.000557809 CoA + 9.68419e-05 Co2+ + 0.129292 CTP + 0.000686609 Cu2+ + 0.0886878 L-Cysteine + 0.0253397 DATP + 0.0261638 DCTP + 0.0261638 DGTP + 0.0253397 DTTP + 0.000215957 FAD + 0.00650293 Fe2+ + 0.00756142 Fe3+ + 0.254849 L-Glutamine + 0.254849 L-Glutamate + 0.59329 Glycine + 0.208303 GTP + 47.0666 H2O + 0.0917461 L-Histidine + 0.281354 L-Isoleucine + 0.189029 Potassium + 0.436303 L-Leucine + 0.332324 L-Lysine + 0.148832 L-Methionine + 0.00840103 Magnesium + 0.000215957 5,10-Methylenetetrahydrofolate + 0.000669178 Mn2+ + 9.68419e-05 Menaquinol 8 + 0.00177318 NAD+ + 0.000432883 NADP+ + 0.179414 L-Phenylalanine + 0.214074 L-Proline + 0.000215957 Pyridoxal 5'-phosphate + 0.000215957 Riboflavin + 0.208977 L-Serine + 0.004201 Sulfate + 0.000215957 5,6,7,8-Tetrahydrofolate + 0.000215957 Thiamine diphosphate + 0.245675 L-Threonine + 0.0550478 L-Tryptophan + 0.133541 L-Tyrosine + 0.0968419 Undecaprenyl-diphospho-N-acetylmuramoyl-(N-acetylglucosamine)-L-ala-D-glu-meso-2,6-diaminopimeloyl-D-ala-D-ala + 0.139553 UTP + 0.409798 L-Valine + 0.000330231 Zinc => 52.2462 ADP + 52.2462 H+ + 52.242 Phosphate + 0.749462 Diphosphate in the cytosol. Biomass reaction, no gene assigned.
- L-Cysteine + O-Succinyl-L-homoserine => H+ + Succinate + L Cystathionine in the cytosol. O succinylhomoserine lyase  L cysteine, encoded by WP_073183847.1.
- H2O + L Cystathionine => 2-Oxobutanoate + L-Cysteine + Ammonium in the cytosol. Cystathionine g lyase, encoded by WP_073183847.1.
- H2O + L Cystathionine => L-Homocysteine + Ammonium + Pyruvate in the cytosol. Cystathionine b lyase, encoded by WP_073183847.1.
- CoA + Pyruvate + Ferredoxin (oxidized form 4:2) <=> Acetyl-CoA + CO2 + H+ + Ferredoxin (reduced form 4:2) in the cytosol. Pyruvate synthase, encoded by WP_073182721.1.
- Acetoacetyl-CoA + Acetyl-CoA + H2O => CoA + H+ + Hydroxymethylglutaryl CoA in the cytosol. Hydroxymethylglutaryl CoA synthase (ir) (EC 2.3.3.10), no gene assigned.
- H+ + NADH + 2 NADP+ + Ferredoxin (reduced form 4:2) => NAD+ + 2 NADPH + Ferredoxin (oxidized form 4:2) in the cytosol. Ferredoxin : nadp reductase, encoded by WP_073184261.1.
- Acetoacetyl-CoA + H+ + NADH <=> NAD+ + S 3 Hydroxybutyryl CoA in the cytosol. 3 hydroxyacyl CoA dehydrogenase  acetoacetyl CoA, encoded by WP_073185774.1.
- S 3 Hydroxybutyryl CoA <=> Crotonoyl-CoA + H2O in the cytosol. 3 hydroxyacyl CoA dehydratase  3 hydroxybutanoyl CoA, no gene assigned.
- 5-Formamido-1-(5-phospho-D-ribosyl)imidazole-4-carboxamide => H2O + IMP in the cytosol. IMP cyclohydrolase (EC 3.5.4.10), encoded by WP_073184353.1.
- (S)-2-Acetolactate + H+ + NADPH => (R)-2,3-Dihydroxy-3-methylbutanoate + NADP+ in the cytosol. Acetohydroxy acid isomeroreductase (EC 1.1.1.86), encoded by WP_073184058.1.
- 3-Phospho-D-glyceroyl phosphate + ADP <=> 3-Phospho-D-glycerate + ATP in the cytosol. Phosphoglycerate kinase, encoded by WP_073185532.1.

Genes: WP_073183330.1, WP_073183490.1, WP_073183847.1, WP_073184261.1, WP_073185020.1, WP_073185774.1, WP_073184353.1, WP_073184058.1, WP_073185532.1, WP_073182721.1